Oleispira_sp__MAG_03__testmultiplegenomes_RAST_fbamodel_SEED_model (TheMEMOLab/SalmonMicrobialGenomeAtlas_SMGA): Pyrimidine metabolism
Organism: Oleispira sp.
38 reactions and 27 genes.
The model file names no subsystems; reactions are grouped by the subsystem or pathway that their identifiers have in BiGG, VMH, KEGG or MetaCyc, so a group may be only a fragment of its pathway.

- ATP + CMP + H+ <-> ADP + CDP in the cytosol_0. ATP:CMP phosphotransferase (EC 2.7.4.14, 2.7.4.25), encoded by Oleispira_sp._MAG_03__testmultiplegenomes.RAST.CDS.1842.
- H2O + CDP -> Phosphate + CMP + 2 H+ in the cytosol_0. CDP phosphohydrolase (EC 3.6.1.5, 3.6.1.6), encoded by Oleispira_sp._MAG_03__testmultiplegenomes.RAST.CDS.73.
- CDP + trdrd -> H2O + dCDP + trdox in the cytosol_0. 2'-Deoxycytidine diphosphate:oxidized-thioredoxin 2'-oxidoreductase (EC 1.17.4.1), encoded by Oleispira_sp._MAG_03__testmultiplegenomes.RAST.CDS.1282 or Oleispira_sp._MAG_03__testmultiplegenomes.RAST.CDS.1281.
- ATP + dCDP <-> ADP + dCTP in the cytosol_0. ATP dCDP phosphotransferase (EC 2.7.4.6), encoded by Oleispira_sp._MAG_03__testmultiplegenomes.RAST.CDS.2860.
- H2O + H+ + dCTP -> NH3 + dUTP in the cytosol_0. dCTP aminohydrolase (EC 3.5.4.13), encoded by Oleispira_sp._MAG_03__testmultiplegenomes.RAST.CDS.2935.
- ATP + dUDP <-> ADP + dUTP in the cytosol_0. ATP dUDP phosphotransferase (EC 2.7.4.6), encoded by Oleispira_sp._MAG_03__testmultiplegenomes.RAST.CDS.2860.
- H2O + dUTP -> PPi + 2 H+ + dUMP in the cytosol_0. dUTP nucleotidohydrolase (EC 3.6.1.19, 3.6.1.23), encoded by Oleispira_sp._MAG_03__testmultiplegenomes.RAST.CDS.2724.
- ATP + H+ + dUMP <-> ADP + dUDP in the cytosol_0. ATP dUMP phosphotransferase (EC 2.7.4.4, 2.7.4.9), encoded by Oleispira_sp._MAG_03__testmultiplegenomes.RAST.CDS.904.
- H2O + dUMP -> Phosphate + Deoxyuridine in the cytosol_0. 2 Deoxyuridine 5 monophosphate phosphohydrolase (EC 3.1.3.5), encoded by Oleispira_sp._MAG_03__testmultiplegenomes.RAST.CDS.201 or Oleispira_sp._MAG_03__testmultiplegenomes.RAST.CDS.201 or Oleispira_sp._MAG_03__testmultiplegenomes.RAST.CDS.2699.
- 5-10-Methylenetetrahydrofolate + dUMP -> dTMP + Dihydrofolate in the cytosol_0. 5,10-Methylenetetrahydrofolate:dUMP C-methyltransferase (EC 2.1.1.45), encoded by Oleispira_sp._MAG_03__testmultiplegenomes.RAST.CDS.2614.
- H2O + dTMP -> Phosphate + Thymidine in the cytosol_0. Thymidylate 5'-phosphohydrolase (EC 3.1.3.35, 3.1.3.5), encoded by Oleispira_sp._MAG_03__testmultiplegenomes.RAST.CDS.2699 or Oleispira_sp._MAG_03__testmultiplegenomes.RAST.CDS.201.
- ATP + H+ + dTMP <-> ADP + dTDP in the cytosol_0. ATP:dTMP phosphotransferase (EC 2.7.4.12, 2.7.4.13, 2.7.4.9), encoded by Oleispira_sp._MAG_03__testmultiplegenomes.RAST.CDS.904.
- ATP + dTDP <-> ADP + TTP in the cytosol_0. ATP dTDP phosphotransferase (EC 2.7.4.6), encoded by Oleispira_sp._MAG_03__testmultiplegenomes.RAST.CDS.2860.
- ATP + H+ + dCMP <-> ADP + dCDP in the cytosol_0. ATP dCMP phosphotransferase (EC 2.7.4.14, 2.7.4.25), encoded by Oleispira_sp._MAG_03__testmultiplegenomes.RAST.CDS.1842.
- NADPH + H+ + trdox <-> NADP + trdrd in the cytosol_0. NADPH oxidized thioredoxin oxidoreductase (EC 1.6.4.5, 1.8.1.9), encoded by Oleispira_sp._MAG_03__testmultiplegenomes.RAST.CDS.3160 or Oleispira_sp._MAG_03__testmultiplegenomes.RAST.CDS.3123.
- UDP + trdrd -> H2O + dUDP + trdox in the cytosol_0. 2 Deoxyuridine 5 diphosphate oxidized thioredoxin 2 oxidoreductase (EC 1.17.4.1), encoded by Oleispira_sp._MAG_03__testmultiplegenomes.RAST.CDS.1282 or Oleispira_sp._MAG_03__testmultiplegenomes.RAST.CDS.1281.
- ATP + CDP <-> ADP + CTP in the cytosol_0. ATP CDP phosphotransferase (EC 2.7.4.6), encoded by Oleispira_sp._MAG_03__testmultiplegenomes.RAST.CDS.2860.
- H2O + CTP + H+ -> NH3 + UTP in the cytosol_0. CTP aminohydrolase (EC 3.5.4.13), encoded by Oleispira_sp._MAG_03__testmultiplegenomes.RAST.CDS.2935.
- H2O + UTP -> PPi + 2 H+ + UMP in the cytosol_0. Uridine triphosphate pyrophosphohydrolase (EC 3.6.1.19, 3.6.1.8), encoded by Oleispira_sp._MAG_03__testmultiplegenomes.RAST.CDS.2878.
- H2O + UMP -> Phosphate + Uridine in the cytosol_0. Uridine 5'-monophosphate phosphohydrolase (EC 3.1.3.5), encoded by Oleispira_sp._MAG_03__testmultiplegenomes.RAST.CDS.2699 or Oleispira_sp._MAG_03__testmultiplegenomes.RAST.CDS.201.
- ATP + H+ + UMP <-> ADP + UDP in the cytosol_0. ATP UMP phosphotransferase (EC 2.7.4.14, 2.7.4.22, 2.7.4.4), encoded by Oleispira_sp._MAG_03__testmultiplegenomes.RAST.CDS.1867.
- H2O + ATP + L-Glutamine + UTP -> ADP + Phosphate + L-Glutamate + CTP + 2 H+ in the cytosol_0. UTP L glutamine amido ligase ADP forming (EC 6.3.4.2), encoded by Oleispira_sp._MAG_03__testmultiplegenomes.RAST.CDS.207.
- H2O + CTP -> PPi + CMP + 2 H+ in the cytosol_0. CTP diphosphohydrolase diphosphate forming (EC 3.6.1.-, 3.6.1.65, 3.6.1.8), encoded by Oleispira_sp._MAG_03__testmultiplegenomes.RAST.CDS.2878.
- ATP + NH3 + UTP -> ADP + Phosphate + CTP + 2 H+ in the cytosol_0. UTP:ammonia ligase(ADP-forming) (EC 6.3.4.2), encoded by Oleispira_sp._MAG_03__testmultiplegenomes.RAST.CDS.207.
- ATP + UDP <-> ADP + UTP in the cytosol_0. ATP UDP phosphotransferase (EC 2.7.4.6), encoded by Oleispira_sp._MAG_03__testmultiplegenomes.RAST.CDS.2860.
- ATP + 2'-Deoxy-5-hydroxymethylcytidine-5'-diphosphate -> ADP + 2'-Deoxy-5-hydroxymethylcytidine-5'-triphosphate in the cytosol_0. ATP 2 deoxy 5 hydroxymethylcytidine 5 diphosphate phosphotransferase (EC 2.7.4.6), encoded by Oleispira_sp._MAG_03__testmultiplegenomes.RAST.CDS.2860.
- H2O + dCMP -> Phosphate + Deoxycytidine in the cytosol_0. 2'-Deoxycytidine 5'-monophosphate phosphohydrolase (EC 3.1.3.-, 3.1.3.5), encoded by Oleispira_sp._MAG_03__testmultiplegenomes.RAST.CDS.201 or Oleispira_sp._MAG_03__testmultiplegenomes.RAST.CDS.2699.
- PRPP + Orotate -> PPi + H+ + Orotidylic acid in the cytosol_0. Orotidine 5 phosphate diphosphate phospho alpha D ribosyl transferase (EC 2.4.2.10), encoded by Oleispira_sp._MAG_03__testmultiplegenomes.RAST.CDS.2729.
- H+ + Orotidylic acid -> CO2 + UMP in the cytosol_0. orotidine 5 phosphate carboxy lyase UMP forming (EC 4.1.1.23), encoded by Oleispira_sp._MAG_03__testmultiplegenomes.RAST.CDS.1847.
- H2O + S-Dihydroorotate <-> H+ + N-Carbamoyl-L-aspartate in the cytosol_0. (S)-Dihydroorotate amidohydrolase (EC 3.5.2.3), encoded by Oleispira_sp._MAG_03__testmultiplegenomes.RAST.CDS.2680 or Oleispira_sp._MAG_03__testmultiplegenomes.RAST.CDS.1265.
- H2O + 2',3'-Cyclic CMP -> H+ + 3'-CMP in the cytosol_0. 2',3'-Cyclic CMP 3'-nucleotidohydrolase (EC 3.1.4.16), encoded by Oleispira_sp._MAG_03__testmultiplegenomes.RAST.CDS.3404.
- H2O + CMP -> Phosphate + Cytidine in the cytosol_0. Cytidine-5'-monophosphate phosphohydrolase (EC 3.1.3.5, 3.1.3.91), encoded by Oleispira_sp._MAG_03__testmultiplegenomes.RAST.CDS.2699 or Oleispira_sp._MAG_03__testmultiplegenomes.RAST.CDS.201.
- H2O + 2',3'-Cyclic UMP -> H+ + 3'-UMP in the cytosol_0. 2',3'-Cyclic UMP 3'-nucleotidohydrolase (EC 3.1.4.16), encoded by Oleispira_sp._MAG_03__testmultiplegenomes.RAST.CDS.3404.
- Uracil + PRPP -> PPi + H+ + UMP in the cytosol_0. UMP diphosphate phospho alpha D ribosyltransferase (EC 2.4.2.9), encoded by Oleispira_sp._MAG_03__testmultiplegenomes.RAST.CDS.2451 and Oleispira_sp._MAG_03__testmultiplegenomes.RAST.CDS.2678.
- H2O + UDP -> Phosphate + 2 H+ + UMP in the cytosol_0. UDP phosphohydrolase (EC 3.6.1.5, 3.6.1.6), encoded by Oleispira_sp._MAG_03__testmultiplegenomes.RAST.CDS.73.
- H2O + 2 ATP + L-Glutamine + H2CO3 -> 2 ADP + Phosphate + L-Glutamate + 2 H+ + Carbamoylphosphate in the cytosol_0. hydrogen carbonate L glutamine amido ligase ADP forming carbamate phosphorylating (EC 6.3.5.5), encoded by Oleispira_sp._MAG_03__testmultiplegenomes.RAST.CDS.998 and Oleispira_sp._MAG_03__testmultiplegenomes.RAST.CDS.999.
- L-Aspartate + Carbamoylphosphate -> Phosphate + H+ + N-Carbamoyl-L-aspartate in the cytosol_0. Carbamoyl-phosphate:L-aspartate carbamoyltransferase (EC 2.1.3.2), encoded by Oleispira_sp._MAG_03__testmultiplegenomes.RAST.CDS.2679.
- H2O + CMP <-> ribose-5-phosphate + Cytosine in the cytosol_0. Cytidine 5 monophosphate phosphoribohydrolase (EC 3.2.2.10), encoded by Oleispira_sp._MAG_03__testmultiplegenomes.RAST.CDS.500.